EMBL GEMs Halobacillus kuroshimensis DSM 18393: Transport
Organism: Halobacillus kuroshimensis DSM 18393
100 reactions and 110 genes.
The model file names no subsystems; reactions are grouped by the subsystem or pathway that their identifiers have in BiGG, VMH, KEGG or MetaCyc, so a group may be only a fragment of its pathway.

reaction | equation | compartment | EC | gene rule | PMID
2PGLYCt6: 2 Phosphoglycolate transport inout via proton symport | H+ [extracellular space] + 2-Phosphoglycolate [extracellular space] <=> 2-Phosphoglycolate [cytosol] + H+ [cytosol] | several | - | - | -
3AMPt6: 3  AMP transport inout via proton symport | 3'-AMP [extracellular space] + H+ [extracellular space] <=> H+ [cytosol] + 3'-AMP [cytosol] | several | - | - | -
3CMPt6: 3  CMP transport in via proton symport | 3'-cmp [extracellular space] + H+ [extracellular space] <=> H+ [cytosol] + 3'-cmp [cytosol] | several | - | - | -
3GMPt6: Guanosine 3  phsophate transport inout via proton symport | 3'-GMP [extracellular space] + H+ [extracellular space] <=> H+ [cytosol] + 3'-GMP [cytosol] | several | - | - | -
3UMPt6: 3  UMP transport in via proton symport | 3'-UMP [extracellular space] + H+ [extracellular space] <=> H+ [cytosol] + 3'-UMP [cytosol] | several | - | - | -
5MTRt2: 5 Methylthio D ribose transport inout via proton symport | 5-Methylthio-D-ribose [extracellular space] + H+ [extracellular space] <=> 5-Methylthio-D-ribose [cytosol] + H+ [cytosol] | several | - | - | -
ABTt_1: L arabinitol transport via passive diffusion | L Arabinitol [extracellular space] <=> L Arabinitol [cytosol] | several | - | - | -
ADNt2: Adenosine transport in via proton symport | Adenosine [extracellular space] + H+ [extracellular space] => Adenosine [cytosol] + H+ [cytosol] | several | - | WP_027953697.1 or WP_027956613.1 | -
AGMPTRCtpp: Agmatine/putrescine antiporter (periplasm) | Putrescine [cytosol] + Agmatine [periplasm] <=> Agmatine [cytosol] + Putrescine [periplasm] | several | - | WP_084163212.1 | -
ARBabc: L-arabinose transport via ABC system | ATP [cytosol] + H2O [cytosol] + L-Arabinose [extracellular space] => ADP [cytosol] + L-Arabinose [cytosol] + H+ [cytosol] + Phosphate [cytosol] | several | 3.6.3.17 | WP_027953845.1 and WP_027953902.1 and WP_035531862.1 | -
ASPt2r: L aspartate reversible transport via proton symport | L-Aspartate [extracellular space] + H+ [extracellular space] <=> L-Aspartate [cytosol] + H+ [cytosol] | several | - | WP_027953910.1 | -
BUTSabc: Butanesulfonate transport via ABC system | ATP [cytosol] + H2O [cytosol] + Butanesulfonate [extracellular space] => ADP [cytosol] + H+ [cytosol] + Phosphate [cytosol] + Butanesulfonate [cytosol] | several | - | WP_027956863.1 and WP_027956864.1 and WP_035532873.1 | -
CD2abc1: Cadmium transport out via ABC system | ATP [cytosol] + Cadmium [cytosol] + H2O [cytosol] => ADP [cytosol] + H+ [cytosol] + Phosphate [cytosol] + Cadmium [extracellular space] | several | 3.6.3.46 | WP_051254759.1 or WP_084163043.1 | -
CD2t4: Cadminum transport out via antiport | Cadmium [cytosol] + H+ [extracellular space] + Potassium [extracellular space] => H+ [cytosol] + Potassium [cytosol] + Cadmium [extracellular space] | several | - | WP_027956846.1 | -
CHLabc: Choline transport via ABC system | ATP [cytosol] + H2O [cytosol] + Choline [extracellular space] => ADP [cytosol] + Choline [cytosol] + H+ [cytosol] + Phosphate [cytosol] | several | - | WP_027954312.1 and WP_027954313.1 | -
CHOLSabc_1: Choline sulfate transport in via ABC system | ATP [cytosol] + H2O [cytosol] + Choline sulfate [extracellular space] => ADP [cytosol] + H+ [cytosol] + Phosphate [cytosol] + Choline sulfate [cytosol] | several | - | - | -
CLt3r_2: Chloride transport via proton antiport (2:1) (periplasm) | H+ [cytosol] + 2 Chloride [extracellular space] <=> 2 Chloride [cytosol] + H+ [extracellular space] | several | - | - | -
COabc: Cobalt transport via ABC system | ATP [cytosol] + H2O [cytosol] + Co2+ [extracellular space] => ADP [cytosol] + Co2+ [cytosol] + H+ [cytosol] + Phosphate [cytosol] | several | - | (WP_027954527.1 and WP_051254613.1) or (WP_027953392.1 and WP_027953393.1 and WP_027953394.1) | -
CRNabc: L-carnitine transport via ABC system | ATP [cytosol] + H2O [cytosol] + L-Carnitine [extracellular space] => ADP [cytosol] + L-Carnitine [cytosol] + H+ [cytosol] + Phosphate [cytosol] | several | - | WP_027954312.1 and WP_027954313.1 | -
CSNt2: Cytosine transport in via proton symport | Cytosine [extracellular space] + H+ [extracellular space] => Cytosine [cytosol] + H+ [cytosol] | several | - | WP_027953705.1 | -
Cut1: Copper export via ATPase | ATP [cytosol] + Cu2+ [cytosol] + H2O [cytosol] => ADP [cytosol] + H+ [cytosol] + Phosphate [cytosol] + Cu2+ [extracellular space] | several | 3.6.3.4 | WP_027954029.1 or WP_027956400.1 | -
CYTDt2: Cytidine transport in via proton symport | Cytidine [extracellular space] + H+ [extracellular space] => Cytidine [cytosol] + H+ [cytosol] | several | - | WP_027953697.1 or WP_027954611.1 or WP_027956613.1 | -
DALAt2r: D-alanine transport via proton symport | D-Alanine [extracellular space] + H+ [extracellular space] <=> D-Alanine [cytosol] + H+ [cytosol] | several | - | WP_027953870.1 or WP_027955917.1 or WP_051254548.1 or WP_084163212.1 | -
DIPEPabc15: Dipeptide transport via ABC system  cgly | ATP [cytosol] + H2O [cytosol] + Cys-Gly [extracellular space] => ADP [cytosol] + Cys-Gly [cytosol] + H+ [cytosol] + Phosphate [cytosol] | several | - | WP_027953997.1 and WP_027953998.1 and WP_027953999.1 and WP_027954000.1 | -
DSERt2: D-serine transport via proton symport | H+ [extracellular space] + D-Serine [extracellular space] <=> H+ [cytosol] + D-Serine [cytosol] | several | - | WP_027953870.1 or WP_084163212.1 | -
ETHAt6: Ethanolamine transport inout via proton symport | Ethanolamine [extracellular space] + H+ [extracellular space] => Ethanolamine [cytosol] + H+ [cytosol] | several | - | WP_035532582.1 | -
FE2abc: Iron (II) transport via ABC system | ATP [cytosol] + H2O [cytosol] + Fe2+ [extracellular space] => ADP [cytosol] + Fe2+ [cytosol] + H+ [cytosol] + Phosphate [cytosol] | several | - | WP_027955270.1 or WP_027955556.1 or WP_027955887.1 | -
FRUpts: D-fructose transport via PEP:Pyr PTS | Phosphoenolpyruvate [cytosol] + D-Fructose [extracellular space] => D-Fructose 1-phosphate [cytosol] + Pyruvate [cytosol] | several | - | WP_027956354.1 or (WP_027956067.1 and WP_027956352.1 and WP_027956354.1) | -
FUMt2r: Fumarate reversible transport via symport | Fumarate [extracellular space] + H+ [extracellular space] <=> Fumarate [cytosol] + H+ [cytosol] | several | - | WP_027953910.1 | -
GALTpts: Galactitol transport via PEP:Pyr PTS | Phosphoenolpyruvate [cytosol] + Galactitol [extracellular space] => Galactitol 1-phosphate [cytosol] + Pyruvate [cytosol] | several | - | WP_027955531.1 and WP_027955533.1 and WP_027955534.1 | -
GAMpts: D-glucosamine transport via PEP:Pyr PTS | Phosphoenolpyruvate [cytosol] + D-Glucosamine [extracellular space] => D-Glucosamine 6-phosphate [cytosol] + Pyruvate [cytosol] | several | - | WP_027953358.1 and WP_027956067.1 and WP_027956352.1 | -
GLCNt2ir: D gluconate transport via proton symport | H+ [extracellular space] + D Gluconate [extracellular space] => H+ [cytosol] + D Gluconate [cytosol] | several | - | WP_027956007.1 | -
GLCNt2r: D-gluconate transport via proton symport, reversible | D-Gluconate [extracellular space] + H+ [extracellular space] <=> D-Gluconate [cytosol] + H+ [cytosol] | several | - | WP_027954882.1 or WP_027955942.1 | -
GLCpts: D-glucose transport via PEP:Pyr PTS | Phosphoenolpyruvate [cytosol] + D-Glucose [extracellular space] => D-Glucose 6-phosphate [cytosol] + Pyruvate [cytosol] | several | - | WP_027956067.1 and WP_027956068.1 and WP_027956352.1 | -
GLCURt2r: D-glucuronate transport via proton symport, reversible | D-Glucuronate [extracellular space] + H+ [extracellular space] <=> D-Glucuronate [cytosol] + H+ [cytosol] | several | - | - | -
GLNabc: L-glutamine transport via ABC system | ATP [cytosol] + H2O [cytosol] + L-Glutamine [extracellular space] => ADP [cytosol] + L-Glutamine [cytosol] + H+ [cytosol] + Phosphate [cytosol] | several | 3.6.3.21 | WP_027955787.1 and WP_027955788.1 and WP_027955789.1 | -
GLUabc: L-glutamate transport via ABC system | ATP [cytosol] + H2O [cytosol] + L-Glutamate [extracellular space] => ADP [cytosol] + L-Glutamate [cytosol] + H+ [cytosol] + Phosphate [cytosol] | several | 3.6.3.21 | WP_027955241.1 and WP_051254688.1 | -
GLUt2r: L glutamate transport via proton symport  reversible | L-Glutamate [extracellular space] + H+ [extracellular space] <=> L-Glutamate [cytosol] + H+ [cytosol] | several | - | WP_027953910.1 or WP_027956861.1 | -
GLUt4: Na+/glutamate symport | L-Glutamate [extracellular space] + Sodium [extracellular space] => L-Glutamate [cytosol] + Sodium [cytosol] | several | - | WP_027955694.1 or WP_027956861.1 | -
GLYBabc: Glycine betaine transport via ABC system | ATP [cytosol] + H2O [cytosol] + Glycine betaine [extracellular space] => ADP [cytosol] + Glycine betaine [cytosol] + H+ [cytosol] + Phosphate [cytosol] | several | - | (WP_027954312.1 and WP_027954313.1) or (WP_027956536.1 and WP_027956537.1 and WP_027956538.1) | -
GLYBt2r: Glycine betaine transport via proton symport, reversible | Glycine betaine [extracellular space] + H+ [extracellular space] <=> Glycine betaine [cytosol] + H+ [cytosol] | several | - | WP_027954647.1 or WP_027956821.1 or WP_035532335.1 | -
GLYC3Pabc: Sn-Glycerol 3-phosphate transport via ABC system | ATP [cytosol] + H2O [cytosol] + Glycerol 3-phosphate [extracellular space] => ADP [cytosol] + Glycerol 3-phosphate [cytosol] + H+ [cytosol] + Phosphate [cytosol] | several | 3.6.3.20 | WP_027955780.1 and WP_027955781.1 and WP_027955782.1 | -
GLYCt1: Glycerol transport via uniport (facilitated diffusion) | Glycerol [extracellular space] => Glycerol [cytosol] | several | - | WP_027954946.1 | -
HDCAt2pp: Hexadecanoate transport via proton symport | H+ [periplasm] + Hexadecanoate (n-C16:0) [periplasm] => H+ [cytosol] + Hexadecanoate (n-C16:0) [cytosol] | several | - | WP_027954721.1 | -
HEXSabc: Hexanesulfonate transport via ABC system | ATP [cytosol] + H2O [cytosol] + Hexanesulfonate [extracellular space] => ADP [cytosol] + H+ [cytosol] + Phosphate [cytosol] + Hexanesulfonate [cytosol] | several | - | WP_027956863.1 and WP_027956864.1 and WP_035532873.1 | -
HISt2r: L histidine reversible transport via proton symport | H+ [extracellular space] + L-Histidine [extracellular space] <=> H+ [cytosol] + L-Histidine [cytosol] | several | - | WP_027954932.1 or WP_084163212.1 | -
ILEt2r: L isoleucine reversible transport via proton symport | H+ [extracellular space] + L-Isoleucine [extracellular space] <=> H+ [cytosol] + L-Isoleucine [cytosol] | several | - | WP_027953338.1 or WP_027953919.1 | -
INSTt2: Inositol transport in via proton symport | H+ [extracellular space] + Myo-Inositol [extracellular space] <=> H+ [cytosol] + Myo-Inositol [cytosol] | several | - | - | -
Kt1: Potassium transport via uniport (facilitated diffusion) | Potassium [extracellular space] => Potassium [cytosol] | several | - | WP_027956460.1 | -
LCTSabc: Lactose transport via ABC system (import) | ATP [cytosol] + H2O [cytosol] + Lactose [extracellular space] => ADP [cytosol] + H+ [cytosol] + Lactose [cytosol] + Phosphate [cytosol] | several | - | WP_027954869.1 and WP_027954870.1 and WP_035531862.1 | -
LEUt2r: L leucine reversible transport via proton symport | H+ [extracellular space] + L-Leucine [extracellular space] <=> H+ [cytosol] + L-Leucine [cytosol] | several | - | WP_027953338.1 or WP_027953919.1 | -
LYSt3r: L lysine transport out via proton antiport reversible | L-Lysine [cytosol] + H+ [extracellular space] => H+ [cytosol] + L-Lysine [extracellular space] | several | - | WP_027954638.1 | -
MALt10: Malate HNa lactate antiporter | L-Lactate [cytosol] + Sodium [cytosol] + 2 H+ [extracellular space] + L-Malate [extracellular space] => 2 H+ [cytosol] + L-Malate [cytosol] + L-Lactate [extracellular space] + Sodium [extracellular space] | several | - | WP_027956227.1 | -
MALt2r: L malate reversible transport via proton symport | H+ [extracellular space] + L-Malate [extracellular space] <=> H+ [cytosol] + L-Malate [cytosol] | several | - | WP_027953910.1 | -
MALtpp: Malate transport via diffusion (periplasm to cytosol) | H+ [periplasm] + L-Malate [periplasm] <=> H+ [cytosol] + L-Malate [cytosol] | several | - | - | -
MALTabc: Maltose transport via ABC system | ATP [cytosol] + H2O [cytosol] + Maltose [extracellular space] => ADP [cytosol] + H+ [cytosol] + Maltose [cytosol] + Phosphate [cytosol] | several | 3.6.3.19 | WP_027955804.1 and WP_027955805.1 and WP_027955806.1 | -
MALTHPabc | ATP [cytosol] + H2O [cytosol] + Maltoheptaose [extracellular space] => ADP [cytosol] + H+ [cytosol] + Maltoheptaose [cytosol] + Phosphate [cytosol] | several | - | - | -
MALTpts: Maltose transport via PEP:Pyr PTS | Phosphoenolpyruvate [cytosol] + Maltose [extracellular space] => Maltose 6'-phosphate [cytosol] + Pyruvate [cytosol] | several | - | - | -
MANpts: D-mannose transport via PEP:Pyr PTS | Phosphoenolpyruvate [cytosol] + D-Mannose [extracellular space] => D-Mannose 6-phosphate [cytosol] + Pyruvate [cytosol] | several | - | WP_027955083.1 and WP_027956067.1 and WP_027956352.1 | -
METabc: L-methionine transport via ABC system | ATP [cytosol] + H2O [cytosol] + L-Methionine [extracellular space] => ADP [cytosol] + H+ [cytosol] + L-Methionine [cytosol] + Phosphate [cytosol] | several | - | (WP_027954510.1 and WP_027954511.1 and WP_027954512.1) or (WP_027956413.1 and WP_027956414.1 and WP_027956415.1) | -
METSabc: L methionine S oxide transport via ABC system | ATP [cytosol] + H2O [cytosol] + L Methionine S oxide [extracellular space] => ADP [cytosol] + H+ [cytosol] + Phosphate [cytosol] + L Methionine S oxide [cytosol] | several | - | WP_027956413.1 and WP_027956414.1 and WP_027956415.1 | -
METSRabc: L methionine R oxide transport via ABC system | ATP [cytosol] + H2O [cytosol] + L methionine R oxide [extracellular space] => ADP [cytosol] + H+ [cytosol] + Phosphate [cytosol] + L methionine R oxide [cytosol] | several | - | WP_027956413.1 and WP_027956414.1 and WP_027956415.1 | -
MGt5: Magnesium transport in/out via permease (no H+) | Magnesium [extracellular space] => Magnesium [cytosol] | several | - | WP_027953550.1 or WP_027953977.1 | -
MNabc: Manganese transport via ABC system | ATP [cytosol] + H2O [cytosol] + Mn2+ [extracellular space] => ADP [cytosol] + H+ [cytosol] + Mn2+ [cytosol] + Phosphate [cytosol] | several | 3.6.3.35 | WP_027955562.1 or (WP_027956156.1 and WP_027956157.1) | -
MNLpts: Mannitol transport via PEP:Pyr PTS | Phosphoenolpyruvate [cytosol] + D-Mannitol [extracellular space] => D-Mannitol 1-phosphate [cytosol] + Pyruvate [cytosol] | several | - | WP_027953650.1 and WP_027956067.1 and WP_027956352.1 | -
MOBDabc: Molybdate transport via ABC system | ATP [cytosol] + H2O [cytosol] + Molybdate [extracellular space] => ADP [cytosol] + H+ [cytosol] + Molybdate [cytosol] + Phosphate [cytosol] | several | 3.6.3.29 | - | -
MSO3abc: Methanesulfonate transport via ABC system | ATP [cytosol] + H2O [cytosol] + Methanesulfonate [extracellular space] => ADP [cytosol] + H+ [cytosol] + Methanesulfonate [cytosol] + Phosphate [cytosol] | several | - | WP_027956863.1 and WP_027956864.1 and WP_035532873.1 | -
NAt3_2: Sodium proton antiporter (H:NA is 2) | Sodium [cytosol] + 2 H+ [extracellular space] => 2 H+ [cytosol] + Sodium [extracellular space] | several | - | WP_027956149.1 | -
NH4tpp_1: Ammonia ireversible transport (periplasm) | H+ [periplasm] + Ammonium [periplasm] => H+ [cytosol] + Ammonium [cytosol] | several | - | WP_035532866.1 | -
NO3t3: Nitrate transport in via proton symport | Nitrate [cytosol] + H+ [extracellular space] => H+ [cytosol] + Nitrate [extracellular space] | several | - | - | -
OAO5t3pp: O-antigen unit (O5) translocase | H+ [periplasm] + Undecaprenyl diphosphate galactose-rhamnose-mannose-abequose-acetyl [cytosol] => H+ [cytosol] + Undecaprenyl diphosphate galactose-rhamnose-mannose-abequose-acetyl [periplasm] | several | - | - | -
OAO5t3ex: O-antigen unit (O5) translocase | Undecaprenyl diphosphate galactose-rhamnose-mannose-abequose-acetyl [periplasm] => Undecaprenyl diphosphate galactose-rhamnose-mannose-abequose-acetyl [extracellular space] | several | - | - | -
OCDCAt2pp: Octadecanoate transport via proton symport | H+ [periplasm] + Octadecanoate (n-C18:0) [periplasm] => H+ [cytosol] + Octadecanoate (n-C18:0) [cytosol] | several | - | - | -
OCDCEAt2pp: Octadecenoate transport via proton symport | H+ [periplasm] + Octadecenoate (n-C18:1) [periplasm] => H+ [cytosol] + Octadecenoate (n-C18:1) [cytosol] | several | - | - | -
PHEt2r: L phenylalanine reversible transport via proton symport | H+ [extracellular space] + L-Phenylalanine [extracellular space] <=> H+ [cytosol] + L-Phenylalanine [cytosol] | several | - | WP_084163212.1 | -
PIabc: Phosphate transport via ABC system | ATP [cytosol] + H2O [cytosol] + Phosphate [extracellular space] => ADP [cytosol] + H+ [cytosol] + 2 Phosphate [cytosol] | several | 3.6.3.27 | WP_027955402.1 | -
PIt7: Phosphate transport in/out via three Na+ symporter | 3 Sodium [extracellular space] + Phosphate [extracellular space] => 3 Sodium [cytosol] + Phosphate [cytosol] | several | - | WP_027955385.1 | -
PROabc: L-proline transport via ABC system | ATP [cytosol] + H2O [cytosol] + L-Proline [extracellular space] => ADP [cytosol] + H+ [cytosol] + Phosphate [cytosol] + L-Proline [cytosol] | several | - | WP_027954312.1 and WP_027954313.1 | -
RAFFINt2: Raffinose transport in via proton symport | H+ [extracellular space] + Raffinose [extracellular space] => H+ [cytosol] + Raffinose [cytosol] | several | - | - | -
RIBFLVt2: Riboflavin transport in via proton symport | H+ [extracellular space] + Riboflavin [extracellular space] => H+ [cytosol] + Riboflavin [cytosol] | several | - | WP_027956467.1 | -
SERt2r: L serine reversible transport via proton symport | H+ [extracellular space] + L-Serine [extracellular space] <=> H+ [cytosol] + L-Serine [cytosol] | several | - | WP_084163212.1 | -
SO4t2: Sulfate transport in via proton symport | H+ [extracellular space] + Sulfate [extracellular space] => H+ [cytosol] + Sulfate [cytosol] | several | - | WP_027956581.1 or WP_035532281.1 | -
St: Sulfur diffusion | Sulfur [extracellular space] <=> Sulfur [cytosol] | several | - | none (spontaneous) | -
SUCpts: Sucrose transport via PEP:Pyr PTS | Phosphoenolpyruvate [cytosol] + Sucrose [extracellular space] => Pyruvate [cytosol] + Sucrose 6-phosphate [cytosol] | several | - | WP_027956011.1 and WP_027956067.1 and WP_027956352.1 | -
TARTRt7: Tartrate/succinate antiporter | Succinate [cytosol] + L-tartrate [extracellular space] <=> L-tartrate [cytosol] + Succinate [extracellular space] | several | - | - | -
TAURabc: Taurine transport via ABC system | ATP [cytosol] + H2O [cytosol] + Taurine [extracellular space] => ADP [cytosol] + H+ [cytosol] + Phosphate [cytosol] + Taurine [cytosol] | several | 3.6.3.36 | WP_027956863.1 and WP_027956864.1 and WP_035532873.1 | -
THMDt2: Thymidine transport in via proton symport | H+ [extracellular space] + Thymidine [extracellular space] => H+ [cytosol] + Thymidine [cytosol] | several | - | WP_027953697.1 or WP_027954611.1 or WP_027956613.1 | -
TREpts: Trehalose transport via PEP:Pyr PTS | Phosphoenolpyruvate [cytosol] + Trehalose [extracellular space] => Pyruvate [cytosol] + Alpha,alpha'-Trehalose 6-phosphate [cytosol] | several | 2.7.1.69 | WP_027956067.1 and WP_027956352.1 and WP_027956666.1 | -
TRPt2r: L tryptophan reversible transport via proton symport | H+ [extracellular space] + L-Tryptophan [extracellular space] <=> H+ [cytosol] + L-Tryptophan [cytosol] | several | - | WP_027956534.1 or WP_084163212.1 | -
TYRt2r: L tyrosine reversible transport via proton symport | H+ [extracellular space] + L-Tyrosine [extracellular space] <=> H+ [cytosol] + L-Tyrosine [cytosol] | several | - | WP_084163212.1 | -
URAt2: Uracil transport in via proton symport | H+ [extracellular space] + Uracil [extracellular space] => H+ [cytosol] + Uracil [cytosol] | several | - | WP_027954130.1 | -
URATEt_1: Urate permease | H+ [extracellular space] + Urate [extracellular space] <=> H+ [cytosol] + Urate [cytosol] | several | - | WP_027954649.1 | -
VALt2r: L valine reversible transport via proton symport | H+ [extracellular space] + L-Valine [extracellular space] <=> H+ [cytosol] + L-Valine [cytosol] | several | - | WP_027953338.1 or WP_027953919.1 | -
XANt2: Xanthine transport in via proton symport | H+ [extracellular space] + Xanthine [extracellular space] => H+ [cytosol] + Xanthine [cytosol] | several | - | WP_027954649.1 or WP_051254725.1 | -
XYLabc: D-xylose transport via ABC system | ATP [cytosol] + H2O [cytosol] + D-Xylose [extracellular space] => ADP [cytosol] + H+ [cytosol] + Phosphate [cytosol] + D-Xylose [cytosol] | several | - | WP_027955226.1 and WP_027955227.1 and WP_084163105.1 | -
XYLt2: D-xylose transport in via proton symport | H+ [extracellular space] + D-Xylose [extracellular space] => H+ [cytosol] + D-Xylose [cytosol] | several | - | WP_027955783.1 or WP_035532302.1 | -
RIBabc: D-ribose transport via ABC system | ATP [cytosol] + H2O [cytosol] + D-Ribose [extracellular space] => ADP [cytosol] + H+ [cytosol] + Phosphate [cytosol] + D-Ribose [cytosol] | several | 3.6.3.17 | WP_027953927.1 and WP_027953928.1 and WP_027953930.1 and WP_051254585.1 | -
RIBabc1: D ribose transport out via ABC system | ATP [cytosol] + H2O [cytosol] + D-Ribose [cytosol] => ADP [cytosol] + H+ [cytosol] + Phosphate [cytosol] + D-Ribose [extracellular space] | several | - | WP_027953927.1 and WP_027953928.1 and WP_027953930.1 and WP_051254585.1 | -
ZN2t4: Zinc transport out via antiport | Zinc [cytosol] + H+ [extracellular space] + Potassium [extracellular space] => H+ [cytosol] + Potassium [cytosol] + Zinc [extracellular space] | several | - | WP_027956846.1 | -
ZNabc: Zinc transport via ABC system | ATP [cytosol] + H2O [cytosol] + Zinc [extracellular space] => ADP [cytosol] + H+ [cytosol] + Phosphate [cytosol] + Zinc [cytosol] | several | 3.6.3.5 | WP_027955562.1 or (WP_027956156.1 and WP_027956157.1) | -

Genes: WP_027953697.1, WP_027956613.1, WP_084163212.1, WP_027953845.1, WP_027953902.1, WP_035531862.1, WP_027953910.1, WP_027956863.1, WP_027956864.1, WP_035532873.1, WP_051254759.1, WP_084163043.1, WP_027956846.1, WP_027954312.1, WP_027954313.1, WP_027954527.1, WP_051254613.1, WP_027953392.1, WP_027953393.1, WP_027953394.1, WP_027953705.1, WP_027954029.1, WP_027956400.1, WP_027954611.1, WP_027953870.1, WP_027955917.1, WP_051254548.1, WP_027953997.1, WP_027953998.1, WP_027953999.1, WP_027954000.1, WP_035532582.1, WP_027955270.1, WP_027955556.1, WP_027955887.1, WP_027956354.1, WP_027956067.1, WP_027956352.1, WP_027955531.1, WP_027955533.1, WP_027955534.1, WP_027953358.1, WP_027956007.1, WP_027954882.1, WP_027955942.1, WP_027956068.1, WP_027955787.1, WP_027955788.1, WP_027955789.1, WP_027955241.1, WP_051254688.1, WP_027956861.1, WP_027955694.1, WP_027956536.1, WP_027956537.1, WP_027956538.1, WP_027954647.1, WP_027956821.1, WP_035532335.1, WP_027955780.1, WP_027955781.1, WP_027955782.1, WP_027954946.1, WP_027954721.1, WP_027954932.1, WP_027953338.1, WP_027953919.1, WP_027956460.1, WP_027954869.1, WP_027954870.1, WP_027954638.1, WP_027956227.1, WP_027955804.1, WP_027955805.1, WP_027955806.1, WP_027955083.1, WP_027954510.1, WP_027954511.1, WP_027954512.1, WP_027956413.1, WP_027956414.1, WP_027956415.1, WP_027953550.1, WP_027953977.1, WP_027955562.1, WP_027956156.1, WP_027956157.1, WP_027953650.1, WP_027956149.1, WP_035532866.1, WP_027955402.1, WP_027955385.1, WP_027953927.1, WP_027953928.1, WP_027953930.1, WP_051254585.1, WP_027956467.1, WP_027956581.1, WP_035532281.1, WP_027956011.1, WP_027956666.1, WP_027956534.1, WP_027954130.1, WP_027954649.1, WP_051254725.1, WP_027955226.1, WP_027955227.1, WP_084163105.1, WP_027955783.1, WP_035532302.1